A KEGG organism pathway
Organism: Desulforamulus reducens (Prokaryotes > Bacteria > Clostridia > Desulforamulus)
Genes are placed on KEGG's reference pathway by orthology. The organism may not use every step.

Reaction sequence 1 (genes listed for only part of it)
1. CO2 + D-Ribulose 1,5-bisphosphate => 3-Phospho-D-glycerate. Reaction R00024. No gene is listed for this step.
2. 3-Phospho-D-glycerate => 3-Phospho-D-glyceroyl phosphate. ATP + 3-Phospho-D-glycerate <=> ADP + 3-Phospho-D-glyceroyl phosphate (R01512, EC 2.7.2.3). Catalysed by phosphoglycerate kinase: Dred_0133, Dred_2990.
3. 3-Phospho-D-glyceroyl phosphate => D-Glyceraldehyde 3-phosphate. D-Glyceraldehyde 3-phosphate + Orthophosphate + NAD+ <=> 3-Phospho-D-glyceroyl phosphate + NADH + H+ (R01061, EC 1.2.1.12). Catalysed by glyceraldehyde 3-phosphate dehydrogenase (phosphorylating): Dred_0132, Dred_2991.
4. D-Glyceraldehyde 3-phosphate <=> Glycerone phosphate (R01015, EC 5.3.1.1). Catalysed by triosephosphate isomerase (TIM): Dred_0134, Dred_2989.
5. D-Glyceraldehyde 3-phosphate + Glycerone phosphate => D-Fructose 1,6-bisphosphate. D-Fructose 1,6-bisphosphate <=> Glycerone phosphate + D-Glyceraldehyde 3-phosphate (R01068, EC 4.1.2.13). Catalysed by fructose-bisphosphate aldolase, class II: Dred_3176.
6. D-Fructose 1,6-bisphosphate => D-Fructose 6-phosphate. D-Fructose 1,6-bisphosphate + H2O <=> D-Fructose 6-phosphate + Orthophosphate (R00762, EC 3.1.3.11). Catalysed by fructose-1,6-bisphosphatase II: Dred_1352.
7. D-Fructose 6-phosphate + D-Glyceraldehyde 3-phosphate <=> D-Erythrose 4-phosphate + D-Xylulose 5-phosphate (R01067, EC 2.2.1.1). Catalysed by transketolase: Dred_3074, Dred_3075.
8. D-Erythrose 4-phosphate + Glycerone phosphate => Sedoheptulose 1,7-bisphosphate. Sedoheptulose 1,7-bisphosphate <=> Glycerone phosphate + D-Erythrose 4-phosphate (R01829, EC 4.1.2.13). Catalysed by fructose-bisphosphate aldolase, class II: Dred_3176.
9. From the product of step 7: D-Erythrose 4-phosphate + D-Fructose 6-phosphate => Sedoheptulose 7-phosphate + D-Glyceraldehyde 3-phosphate. Sedoheptulose 7-phosphate + D-Glyceraldehyde 3-phosphate <=> D-Erythrose 4-phosphate + D-Fructose 6-phosphate (R08575, EC 2.2.1.2). Catalysed by transaldolase: Dred_3175.
10. From the product of step 8: Sedoheptulose 1,7-bisphosphate => Sedoheptulose 7-phosphate. Reaction R01845. No gene is listed for this step.
11. Sedoheptulose 7-phosphate + D-Glyceraldehyde 3-phosphate <=> D-Ribose 5-phosphate + D-Xylulose 5-phosphate (R01641, EC 2.2.1.1). Catalysed by transketolase: Dred_3074, Dred_3075.
12. D-Ribose 5-phosphate <=> D-Ribulose 5-phosphate (R01056, EC 5.3.1.6). Catalysed by ribose 5-phosphate isomerase B: Dred_3163.
13. From the product of step 11: D-Xylulose 5-phosphate => D-Ribulose 5-phosphate. D-Ribulose 5-phosphate <=> D-Xylulose 5-phosphate (R01529, EC 5.1.3.1). Catalysed by ribulose-phosphate 3-epimerase: Dred_1716.
14. D-Ribulose 5-phosphate => D-Ribulose 1,5-bisphosphate. Reaction R01523. No gene is listed for this step.

Further reactions
* Oxaloacetate => (S)-Malate. (S)-Malate + NAD+ <=> Oxaloacetate + NADH + H+ (R00342, EC 1.1.1.37). Catalysed by malate dehydrogenase: Dred_1867.
* Pyruvate => Phosphoenolpyruvate. ATP + Pyruvate + Orthophosphate <=> AMP + Phosphoenolpyruvate + Diphosphate (R00206, EC 2.7.9.1). Catalysed by pyruvate, orthophosphate dikinase: Dred_2469.

Compounds on the reference map, across all species
H2O; CO2; Pyruvate; Oxaloacetate; L-Alanine; L-Aspartate; Phosphoenolpyruvate; D-Fructose 6-phosphate; Glycerone phosphate; D-Ribose 5-phosphate; D-Glyceraldehyde 3-phosphate; (S)-Malate; 3-Phospho-D-glycerate; D-Ribulose 5-phosphate; D-Xylulose 5-phosphate; 3-Phospho-D-glyceroyl phosphate; D-Erythrose 4-phosphate; D-Fructose 1,6-bisphosphate; Sedoheptulose 1,7-bisphosphate; D-Ribulose 1,5-bisphosphate; Sedoheptulose 7-phosphate

This pathway is Carbon fixation in photosynthetic organisms - Desulforamulus reducens.
KEGG pathway drm00710
Class: Metabolism > Energy metabolism

Related pathways
* Glycolysis / Gluconeogenesis; Phenylalanine, tyrosine and tryptophan biosynthesis; Glyoxylate and dicarboxylate metabolism; Other carbon fixation pathways
